L-tryptophan biosynthesis in Krasilnikoviella flava

Class: Amino-acid biosynthesis. Proteins placed by automatic annotation (unreviewed entries).

Sub-pathway: L-tryptophan from chorismate
Step 1 of 5: anthranilate synthase (EC 4.1.3.27). Genes: trpE (SAMN04324258_2760, A0A1T5L590)
  chorismate + L-glutamine = anthranilate + pyruvate + L-glutamate + H(+) [RHEA:21732]
Step 2 of 5: anthranilate phosphoribosyltransferase (EC 2.4.2.18). Genes: trpD (SAMN04324258_3249, A0A1T5LC71)
  N-(5-phospho-beta-D-ribosyl)anthranilate + diphosphate = 5-phospho-alpha-D-ribose 1-diphosphate + anthranilate [RHEA:11768]
Step 4 of 5: indole-3-glycerol-phosphate synthase (EC 4.1.1.48). Genes: trpC (SAMN04324258_2763, A0A1T5L3U0)
  1-(2-carboxyphenylamino)-1-deoxy-D-ribulose 5-phosphate + H(+) = (1S,2R)-1-C-(indol-3-yl)glycerol 3-phosphate + CO2 + H2O [RHEA:23476]
Step 5 of 5: tryptophan synthase (EC 4.2.1.20). Genes: trpB (SAMN04324258_2764, A0A1T5L3K2), trpA (SAMN04324258_2765, A0A1T5L3W8)
  (1S,2R)-1-C-(indol-3-yl)glycerol 3-phosphate + L-serine = D-glyceraldehyde 3-phosphate + L-tryptophan + H2O [RHEA:10532]
